Organism: Homo sapiens

Predicted complexes listed under this subunit:
1. [this subunit], IPO11 [hu.MAP3]
2. [this subunit], DNAAF5 [hu.MAP2]

Subunit: XPOT